Glyoxylate cycle in Caryophanon tenue

Class: Carbohydrate metabolism. Proteins placed by automatic annotation (unreviewed entries).

Sub-pathway: (S)-malate from isocitrate
Step 2 of 2: malate synthase (EC 2.3.3.9). Genes: glcB (A6M13_08470, A0A1C0YLD3)
  glyoxylate + acetyl-CoA + H2O = (S)-malate + CoA + H(+) [RHEA:18181]
